# Cell wall organisation > lignin > monolignol biosynthesis > Cyt-P450 hydroxylase scaffold protein (MSBP)

Organism: Calamus simplicifolius
Source: MapMan bin assignment (PLAZA 5.0)

Genes assigned to this bin (6):
CALSI_Maker00017000, CALSI_Maker00019335, CALSI_Maker00009552, CALSI_Maker00029077, CALSI_Maker00028934, CALSI_Maker00034120

Identifier: 21.6.1.9
Parent bin: Cell wall organisation > lignin > monolignol biosynthesis
